# Multi-process regulation > circadian clock system > evening element regulation > Evening Complex (EC) > component ELF4

Organism: Brassica rapa
Source: MapMan bin assignment (PLAZA 5.0)

Genes assigned to this bin (8):
- BraA06t24490Z
- BraA03t11827Z
- BraA07t31433Z
- BraA02t06858Z
- BraA03t11479Z
- BraA09t41408Z
- BraA04t18497Z
- BraA05t19607Z

Identifier: 27.1.6.3.3
Parent bin: Multi-process regulation > circadian clock system > evening element regulation > Evening Complex (EC)
